Inositol phosphate metabolism - Leifsonia shinshuensis
KEGG pathway lse00562
Organism: Leifsonia shinshuensis (Prokaryotes > Bacteria > Actinomycetota > Leifsonia)
Projected from a reference pathway through KEGG orthologs, so not all of it need apply to this organism.
Only part of this genome's gene assignments is listed here.
Class: Metabolism > Carbohydrate metabolism

[Reactions]
  1D-myo-Inositol 3-phosphate => myo-Inositol. 1D-myo-Inositol 3-phosphate + H2O <=> myo-Inositol + Orthophosphate (R01187, EC 3.1.3.25). Catalysed by myo-inositol-1(or 4)-monophosphatase: F1C12_11015, F1C12_11155.
  1-Phosphatidyl-D-myo-inositol => Inositol 1-phosphate. 1-Phosphatidyl-D-myo-inositol + H2O <=> Inositol 1-phosphate + 1,2-Diacyl-sn-glycerol (R03332, EC 3.1.4.3). Catalysed by phospholipase C: F1C12_04470, F1C12_15285.
  Inositol 1-phosphate => myo-Inositol. Inositol 1-phosphate + H2O <=> myo-Inositol + Orthophosphate (R01185, EC 3.1.3.25). Catalysed by myo-inositol-1(or 4)-monophosphatase: F1C12_11015, F1C12_11155.
  myo-Inositol <=> 2,4,6/3,5-Pentahydroxycyclohexanone. myo-Inositol + NAD+ <=> 2,4,6/3,5-Pentahydroxycyclohexanone + NADH + H+ (R01183, EC 1.1.1.18). Catalysed by myo-inositol 2-dehydrogenase / D-chiro-inositol 1-dehydrogenase: F1C12_11330, F1C12_11765, F1C12_12400.
  2,4,6/3,5-Pentahydroxycyclohexanone <=> 3D-3,5/4-Trihydroxycyclohexane-1,2-dione. 2,4,6/3,5-Pentahydroxycyclohexanone <=> 3D-3,5/4-Trihydroxycyclohexane-1,2-dione + H2O (R02782, EC 4.2.1.44). Catalysed by inosose dehydratase: F1C12_11770.
  3D-3,5/4-Trihydroxycyclohexane-1,2-dione => 5-Deoxy-D-glucuronate. 3D-3,5/4-Trihydroxycyclohexane-1,2-dione + H2O <=> 5-Deoxy-D-glucuronate (R08603, EC 3.7.1.22). Catalysed by 3D-(3,5/4)-trihydroxycyclohexane-1,2-dione acylhydrolase (decyclizing): iolD (F1C12_11775).
  5-Deoxy-D-glucuronate <=> 2-Deoxy-5-keto-D-gluconic acid (R08503, EC 5.3.1.30). Catalysed by 5-deoxy-glucuronate isomerase: iolB (F1C12_11780).
  2-Deoxy-5-keto-D-gluconic acid => 2-Deoxy-5-keto-D-gluconic acid 6-phosphate. 2-Deoxy-5-keto-D-gluconic acid + ATP <=> 2-Deoxy-5-keto-D-gluconic acid 6-phosphate + ADP (R05661, EC 2.7.1.92). Catalysed by 5-dehydro-2-deoxygluconokinase: iolC (F1C12_11795).
  3-Oxopropanoate => Acetyl-CoA. 3-Oxopropanoate + CoA + NAD+ <=> Acetyl-CoA + CO2 + NADH + H+ (R00705, EC 1.2.1.18, 1.2.1.27). Catalysed by malonate-semialdehyde dehydrogenase (acetylating) / methylmalonate-semialdehyde dehydrogenase: F1C12_00550, F1C12_11785.
  3-Oxopropanoate => Acetyl-CoA. 3-Oxopropanoate + CoA + NADP+ <=> Acetyl-CoA + CO2 + NADPH + H+ (R00706, EC 1.2.1.18). Catalysed by malonate-semialdehyde dehydrogenase (acetylating) / methylmalonate-semialdehyde dehydrogenase: F1C12_00550, F1C12_11785.
  Glycerone phosphate => D-Glyceraldehyde 3-phosphate. D-Glyceraldehyde 3-phosphate <=> Glycerone phosphate (R01015, EC 5.3.1.1). Catalysed by triosephosphate isomerase (TIM): F1C12_02650.
  myo-Inositol 4-phosphate => myo-Inositol. myo-Inositol 4-phosphate + H2O <=> myo-Inositol + Orthophosphate (R01186, EC 3.1.3.25). Catalysed by myo-inositol-1(or 4)-monophosphatase: F1C12_11015, F1C12_11155.
  1D-chiro-Inositol <=> 1-Keto-D-chiro-inositol. 1D-chiro-Inositol + NAD+ <=> 1-Keto-D-chiro-inositol + NADH + H+ (R09951, EC 1.1.1.369). Catalysed by myo-inositol 2-dehydrogenase / D-chiro-inositol 1-dehydrogenase: F1C12_11330, F1C12_11765, F1C12_12400.

[Other genes on the map]
  F1C12_18595: acid phosphatase [K21302; EC 3.1.3.64]
